# Secondary metabolism > phenolics > flavonoid biosynthesis > aurones

Organism: Oryza brachyantha
Source: MapMan bin assignment (PLAZA 5.0)

Secondary metabolism > phenolics > flavonoid biosynthesis > aurones > aureusidin synthase (3):
- LOC102705861 (polyphenol oxidase, chloroplastic-like)
- LOC102712958 (polyphenol oxidase, chloroplastic-like)
- OB04G32790

Identifier: 9.2.2.8
Parent bin: Secondary metabolism > phenolics > flavonoid biosynthesis
Child terms with annotated genes: Secondary metabolism > phenolics > flavonoid biosynthesis > aurones > aureusidin synthase (3)
